UDP-D-glucuronate biosynthesis (from myo-inositol)

Organism: Oryza rufipogon
Source: Plant Reactome R-ORU-1119431

Inferred computationally, by protein orthology, from the curated rice pathway; names of forms and residue numbers follow that pathway's proteins.

Parent pathway: Carbohydrate metabolism

Steps in order:

1. Myo-inositol oxygenase
Inputs: O2 + Ins
Outputs: H2O + GlcA
Takes place in: cytosol
Enzyme or catalyst: ORUFI06G19560, inositol oxygenase activity (EC 1.13.99.1)
Where:
  Ins = myo-inositol
  GlcA = D-glucuronate
Next: step 2

2. Glucuronokinase
Inputs: GlcA + ATP
Outputs: alpha-D-glucuronate 1-phosphate + ADP
Takes place in: cytosol
Enzyme or catalyst: ORUFI11G07050, glucuronokinase activity (EC 2.7.1.43)
Where:
  alpha-D-glucuronate 1-phosphate = D-glucuronate 1-phosphate
Next: step 3

3. Glucuronate-1-phosphate uridylyltransferase
Inputs: alpha-D-glucuronate 1-phosphate + UTP
Outputs: UDP-GlcA + PPi
Takes place in: cytosol
Enzyme or catalyst: ORUFI06G28360, glucuronate-1-phosphate uridylyltransferase activity (EC 2.7.7.44)
Where:
  UDP-GlcA = UDP-alpha-D-glucuronate(3-)

Participating genes (3): ORUFI06G19560, ORUFI06G28360, ORUFI11G07050